Enzyme classification > EC_1 oxidoreductases > EC_1.14 oxidoreductase acting on paired donor with incorporation or reduction of molecular oxygen
Chenopodium quinoa, MapMan bin assignment (PLAZA 5.0)

Identifier: 50.1.13
Parent bin: Enzyme classification > EC_1 oxidoreductases

Genes assigned to this bin (519):
AUR62043326, LOC110702374, AUR62003261, AUR62013273, LOC110710661, AUR62010461, LOC110710938, AUR62036551, LOC110737897, AUR62020152, LOC110715716, LOC110683790, LOC110689448, LOC110729983, AUR62030043, LOC110726788, LOC110727300, AUR62024418, AUR62014403, LOC110712951, AUR62036561, AUR62003923, AUR62030500, LOC110684390, AUR62024941,
AUR62007593, AUR62017346, LOC110734391, AUR62038346, LOC110687582, LOC110696883, LOC110730947, LOC110689915, AUR62030438, AUR62043880, AUR62031181, AUR62031002, LOC110685885, LOC110704990, AUR62022126, LOC110683677, AUR62013268, LOC110715717, LOC110730355, LOC110703643, AUR62027546, LOC110710394, AUR62007450, AUR62022304, LOC110687677,
LOC110725500, LOC110712602, AUR62010726, LOC110731394, AUR62040924, LOC110698563, LOC110687831, AUR62028223, LOC110687835, LOC110695688, AUR62024725, LOC110725014, LOC110737909, AUR62001219, LOC110723670, LOC110692652, LOC110725536, LOC110689873, LOC110720837, AUR62017991, LOC110687680, AUR62003273, LOC110711739, LOC110727025, AUR62022101,
LOC110687834, AUR62032228, LOC110681913, LOC110734138, AUR62038694, LOC110729876, AUR62032227, AUR62022014, LOC110687841, LOC110739930, LOC110714622, LOC110724684, LOC110725248, AUR62024419, LOC110731694, AUR62039655, LOC110721559, AUR62024420, LOC110705288, AUR62028224, LOC110695614, AUR62044433, AUR62001213, AUR62013267, AUR62031180,
AUR62043194, AUR62020978, AUR62019138, AUR62036599, LOC110725246, AUR62032592, LOC110696884, AUR62031183, AUR62030903, LOC110695795, LOC110710327, LOC110729650, LOC110717628, AUR62003681, LOC110695019, LOC110721837, AUR62007813, AUR62011213, LOC110718176, AUR62025318, LOC110702213, LOC110684296, LOC110729859, AUR62029652, AUR62016219,
LOC110724689, AUR62030441, LOC110703207, LOC110715720, AUR62019135, LOC110728820, AUR62023561, AUR62011884, AUR62030443, AUR62018669, AUR62031001, AUR62024313, AUR62024415, LOC110714295, AUR62015966, AUR62039402, LOC110715949, AUR62011212, LOC110695606, LOC110714565, AUR62034201, LOC110690144, AUR62033450, LOC110682729, AUR62044579,
LOC110738199, AUR62010548, AUR62036567, AUR62001627, AUR62022124, AUR62012671, AUR62036587, AUR62007125, AUR62007115, AUR62024133, LOC110712892, LOC110692765, AUR62010642, LOC110695786, LOC110696882, AUR62028308, LOC110713891, LOC110728826, AUR62019697, AUR62027539, AUR62022109, LOC110730730, AUR62028219, AUR62015909, LOC110707034,
AUR62022218, LOC110695525, LOC110713650, AUR62036563, AUR62036598, AUR62027017, LOC110727125, LOC110684386, AUR62004252, AUR62023451, AUR62012001, AUR62022146, AUR62004243, LOC110725544, AUR62023384, AUR62022104, AUR62032538, LOC110683123, LOC110725758, LOC110715944, AUR62022111, LOC110703424, AUR62012359, AUR62022105, LOC110732370,
AUR62009786, AUR62004751, AUR62004265, LOC110692653, AUR62032113, AUR62011885, LOC110697024, AUR62034200, AUR62016353, LOC110734126, AUR62027062, LOC110724414, LOC110701847, AUR62027283, AUR62022106, AUR62027543, LOC110733142, LOC110734392, LOC110730141, AUR62004242, AUR62022115, AUR62029259, AUR62017807, AUR62032076, AUR62031171,
LOC110688354, AUR62031488, LOC110721397, AUR62043322, AUR62027193, AUR62027284, AUR62008247, AUR62001214, AUR62028566, AUR62007453, AUR62029258, AUR62012258, AUR62015178, AUR62019680, LOC110725543, AUR62015040, LOC110699285, LOC110709847, LOC110687672, LOC110730960, LOC110730345, LOC110687589, AUR62030858, AUR62031144, AUR62012238,
AUR62044565, AUR62030042, LOC110721394, AUR62013848, AUR62015658, LOC110734605, AUR62039566, LOC110716962, AUR62018792, LOC110714564, LOC110729890, LOC110730968, LOC110709839, AUR62004251, LOC110722217, AUR62039503, AUR62015911, AUR62025932, AUR62003944, LOC110725242, AUR62044299, AUR62019699, AUR62044697, AUR62015912, LOC110715857,
AUR62028221, LOC110687786, AUR62036562, AUR62026009, LOC110687936, AUR62022102, AUR62035819, LOC110698561, LOC110725247, AUR62021517, AUR62022370, AUR62030603, LOC110707161, LOC110717938, AUR62017345, LOC110714192, AUR62044401, LOC110687678, AUR62014402, AUR62001207, LOC110702551, AUR62035677, AUR62028317, AUR62019731, AUR62022144,
LOC110724685, LOC110734370, AUR62002103, AUR62022103, AUR62031179, AUR62034802, LOC110725539, LOC110712453, AUR62036572, LOC110698693, AUR62022096, LOC110720813, AUR62004250, AUR62016284, AUR62044069, LOC110712877, AUR62019133, AUR62015910, LOC110704654, AUR62036596, LOC110739944, AUR62011915, AUR62019140, AUR62030857, AUR62009897,
AUR62015300, LOC110699387, AUR62017864, LOC110695625, LOC110682518, AUR62039563, LOC110711051, LOC110714284, LOC110729860, AUR62031182, AUR62017808, AUR62007452, AUR62030889, AUR62003550, AUR62038233, LOC110728825, LOC110724690, AUR62005334, LOC110737821, AUR62003008, AUR62031156, AUR62028217, AUR62020312, AUR62043881, LOC110740013,
AUR62032075, LOC110722487, LOC110695790, AUR62022125, AUR62010459, AUR62037000, AUR62034206, LOC110724534, AUR62014223, LOC110709844, LOC110731530, LOC110724687, LOC110732303, AUR62007330, AUR62010907, AUR62001933, AUR62031009, AUR62032112, AUR62014391, LOC110684388, LOC110731703, AUR62022880, LOC110699385, LOC110734378, LOC110686383,
LOC110711698, AUR62003300, LOC110730946, AUR62023339, LOC110732248, AUR62022116, LOC110725244, AUR62005300, AUR62035676, LOC110700426, AUR62038237, LOC110700433, AUR62018895, AUR62025312, LOC110692761, AUR62011215, LOC110689942, LOC110709846, AUR62039562, AUR62036600, AUR62025933, LOC110732240, AUR62017853, LOC110726535, LOC110711771,
AUR62034003, LOC110713641, LOC110688079, LOC110714375, AUR62028220, AUR62031150, LOC110696267, LOC110737593, AUR62021528, LOC110740139, AUR62028319, AUR62019988, LOC110715729, LOC110731036, LOC110723680, AUR62031269, AUR62024723, AUR62014398, AUR62012350, AUR62034329, LOC110732719, AUR62022099, AUR62043323, LOC110736751, LOC110724499,
AUR62044030, AUR62034203, LOC110695711, AUR62020313, AUR62038051, AUR62030585, LOC110728199, LOC110705380, LOC110688548, AUR62031706, AUR62003920, LOC110732935, LOC110728816, LOC110729756, LOC110717539, AUR62024958, LOC110732909, AUR62030794, LOC110683976, AUR62001220, LOC110714071, AUR62013275, AUR62028986, LOC110719968, AUR62038234,
AUR62034331, AUR62043195, LOC110720408, LOC110706846, AUR62022145, AUR62008248, LOC110700794, AUR62022100, LOC110722770, LOC110683977, LOC110693153, AUR62039233, LOC110696757, AUR62006231, AUR62015147, AUR62035108, LOC110728057, LOC110694097, AUR62032230, AUR62010549, AUR62024416, AUR62012348, LOC110720776, LOC110740310, LOC110714569,
AUR62001224, AUR62029625, LOC110727131, LOC110687842, LOC110731693, LOC110704697, AUR62011069, AUR62034204, LOC110687846, LOC110694096, LOC110703285, AUR62001756, AUR62006235, LOC110698891, LOC110722840, AUR62019132, AUR62017992, LOC110732936, LOC110724693, AUR62007284, AUR62032110, AUR62038923, AUR62011882, AUR62005517, LOC110731704,
AUR62017496, AUR62011217, LOC110719969, LOC110722488, AUR62014394, LOC110729880, LOC110737899, AUR62025315, AUR62012346, AUR62028222, AUR62022870, LOC110704346, AUR62036560, LOC110692762, LOC110714653, AUR62004266, AUR62039573, LOC110718248, LOC110731367
